# C16orf90
Organism: Homo sapiens
Evidence: text mining, prediction, high-throughput screens or automatic expansion of pathway diagrams; not curated as such by hand
Identifier: A8MZG2
Protein name: Uncharacterized protein C16orf90

Text-mined or predicted regulation:
- Transcription factors without a cited paper, each regulates transcription of C16orf90: CTCF [PAZAR, DoRothEA confidence D]